# Integrated stress response (ISR) signaling pathway - Mycoplasmopsis canis PG 14
KEGG pathway mck04156
Organism: Mycoplasmopsis canis PG 14 (Prokaryotes > Bacteria > Mycoplasmatota > Mycoplasmopsis)
Genes are placed on KEGG's reference pathway by orthology. The organism may not use every step.
Class: Cellular Processes > Cell growth and death

Genes
- AXW82_01495: tRNA-Met [K14230]
- AXW82_01505: tRNA-Met [K14230]
- AXW82_01510: tRNA-Met [K14230]
- dnaK (AXW82_01830): molecular chaperone DnaK [K04043]
